One subsystem of EMBL GEMs Erwinia mallotivora BT MARDI, a genome-scale metabolic model of Erwinia mallotivora BT MARDI: 4 reactions and 4 genes.
The model file names no subsystems; reactions are grouped by the subsystem or pathway that their identifiers have in BiGG, VMH, KEGG or MetaCyc, so a group may be only a fragment of its pathway.

reaction | equation | compartment | EC | gene rule | PMID
FMNH2 dependent monooxygenase | Reduced FMN + O2 + Taurine => Aminoacetaldehyde + FMN + H+ + H2O + Sulfite | cytosol | - | WP_034941107.1 | -
Aminoacetaldehyde oxidation | Aminoacetaldehyde + H2O + NAD+ => Glycine + 2 H+ + NADH | cytosol | - | WP_034941847.1 | -
Sulfite reductase (NADPH2) | 5 H+ + 3 NADPH + Sulfite => 3 H2O + Hydrogen sulfide + 3 NADP+ | cytosol | 1.8.1.2 | cysI [WP_034938493_1] and WP_034938494.1 | -
Thiosulfate Reductase | 2 Reduced glutathione + Thiosulfate <=> Oxidized glutathione + Hydrogen sulfide + Sulfite | cytosol | 2.8.1.3 | - | -

Subsystem: Sulfur metabolism